Organism: Paenacidovorax monticola KACC 19171, genome GCF_014489595.1 (Betaproteobacteria); 8 of 14 orthologous groups of one pathway present.

- GlnS, Glutamyl-tRNA synthetase (COG0008; EC 6.1.1.17): H9L24_RS02585 (WP_187736865.1, 465 aa), H9L24_RS08210 (WP_187737726.1, 604 aa)
  tRNA(Glu) + L-glutamate + ATP = L-glutamyl-tRNA(Glu) + AMP + diphosphate
- HemA, Glutamyl-tRNA reductase (COG0373; EC 1.2.1.70): H9L24_RS20065 (WP_187736113.1, 433 aa)
  (S)-4-amino-5-oxopentanoate + tRNA(Glu) + NADP(+) = L-glutamyl-tRNA(Glu) + NADPH + H(+)
- HemB, Delta-aminolevulinic acid dehydratase (porphobilinogen synthase) (COG0113; EC 4.2.1.24): H9L24_RS14725 (WP_187735288.1, 335 aa)
  2 5-aminolevulinate = porphobilinogen + 2 H2O + H(+)
- HemC, Porphobilinogen deaminase (COG0181; EC 2.5.1.61): H9L24_RS21415 (WP_187736320.1, 313 aa)
  4 porphobilinogen + H2O = hydroxymethylbilane + 4 NH4(+)
- HemD, Uroporphyrinogen-III synthase (COG1587; EC 4.2.1.75): H9L24_RS21410 (WP_187736319.1, 267 aa)
  hydroxymethylbilane = uroporphyrinogen III + H2O
- HemE, Uroporphyrinogen-III decarboxylase (COG0407; EC 4.1.1.37): H9L24_RS18480 (WP_187738389.1, 384 aa)
  uroporphyrinogen III + 4 H(+) = coproporphyrinogen III + 4 CO2
- HemN, Coproporphyrinogen III oxidase, SAM-dependent (COG0635; EC 1.3.98.3): H9L24_RS00715 (WP_187736565.1, 460 aa)
  coproporphyrinogen III + 2 S-adenosyl-L-methionine = protoporphyrinogen IX + 2 5'-deoxyadenosine + 2 L-methionine + 2 CO2
- HemJ, Protoporphyrinogen oxidase HemJ (COG1981; EC 1.3.99.-): H9L24_RS14720 (WP_187735287.1, 142 aa)
Not found in this genome: HemL (COG0001), HemF (COG0408), FldA (COG0716), HemY (COG1232), HemH (COG0276), CysG2 (COG1648)

Pathway or system: Heme biosynthesis.
